Organism: Marchantia polymorpha
Source: MapMan bin assignment (MapMan store resource 538)

M14-class (1):
mapoly0045s0063

M14-class (1):
mapoly0096s0032

M28-class (3):
mapoly0009s0031 mapoly0059s0084 mapoly0061s0015

MapMan bin: Protein homeostasis > proteolysis > metallopeptidase activities > carboxypeptidase activities
Identifier: 19.4.5.7
Parent bin: Protein homeostasis > proteolysis > metallopeptidase activities
Child terms with annotated genes: Protein homeostasis > proteolysis > metallopeptidase activities > carboxypeptidase activities > M14-class carboxypeptidase (1); Protein homeostasis > proteolysis > metallopeptidase activities > carboxypeptidase activities > M14-class carboxypeptidase (SOL) (1); Protein homeostasis > proteolysis > metallopeptidase activities > carboxypeptidase activities > M28-class carboxypeptidase (3)
